Organism: Musa acuminata
Source: MapMan bin assignment (PLAZA 5.0)

Genes assigned to this bin (10):
Ma02_g01040, Ma02_g08780, Ma02_g22240, Ma03_g06990, Ma05_g05480, Ma05_g15450, Ma06_g29620, Ma08_g12300, Ma08_g13000, Ma10_g15730

MapMan bin: Photosynthesis > carbon dioxide-bicarbonate interconversion > alpha-type carbonic anhydrase
Identifier: 1.5.1
Parent bin: Photosynthesis > carbon dioxide-bicarbonate interconversion
